Organism: Botrytis elliptica. Proteins placed by automatic annotation (unreviewed entries).

Sub-pathway: acetoacetate from (S)-3-hydroxy-3-methylglutaryl-CoA
Step 1 of 1: hydroxymethylglutaryl-CoA lyase (EC 4.1.3.4). Genes: BELL_0140g00100 (A0A4Z1JYF1)
  (3S)-3-hydroxy-3-methylglutaryl-CoA = acetoacetate + acetyl-CoA [RHEA:24404]

Pathway: (S)-3-hydroxy-3-methylglutaryl-CoA degradation (metabolic intermediate metabolism) in Botrytis elliptica.
